# Pentose phosphate pathway - Streptomyces gilvosporeus
KEGG pathway sgv00030
Organism: Streptomyces gilvosporeus (Prokaryotes > Bacteria > Actinomycetota > Streptomyces)
Genes are placed on KEGG's reference pathway by orthology. The organism may not use every step.
Class: Metabolism > Carbohydrate metabolism

The pentose phosphate pathway is a process of glucose turnover that produces NADPH as reducing equivalents and pentoses as essential parts of nucleotides. There are two different phases in the pathway. One is irreversible oxidative phase in which glucose-6P is converted to ribulose-5P by oxidative decarboxylation, and NADPH is generated. The other is reversible non-oxidative phase in which phosphorylated sugars are interconverted to generate xylulose-5P, ribulose-5P, and ribose-5P. Phosphoribosyl pyrophosphate (PRPP) formed from ribose-5P is an activated compound used in the biosynthesis of histidine and purine/pyrimidine nucleotides. This pathway map also shows the Entner-Doudoroff pathway where 6-P-gluconate is dehydrated and then cleaved into pyruvate and glyceraldehyde-3P.

## Pentose phosphate pathway (Pentose phosphate cycle) (module M00004, complete in this genome)
Step 1: beta-D-Glucose 6-phosphate => D-Glucono-1,5-lactone 6-phosphate. beta-D-Glucose 6-phosphate + NADP+ <=> D-Glucono-1,5-lactone 6-phosphate + NADPH + H+ (R02736, EC 1.1.1.363, 1.1.1.49). Catalysed by glucose-6-phosphate 1-dehydrogenase: B1H19_11620. Alternatively: beta-D-Glucose 6-phosphate + NAD+ <=> D-Glucono-1,5-lactone 6-phosphate + NADH + H+ (R10907, EC 1.1.1.363). Catalysed by glucose-6-phosphate 1-dehydrogenase: B1H19_11620.
Step 2: D-Glucono-1,5-lactone 6-phosphate => 6-Phospho-D-gluconate. D-Glucono-1,5-lactone 6-phosphate + H2O <=> 6-Phospho-D-gluconate (R02035, EC 3.1.1.31). Catalysed by 6-phosphogluconolactonase: B1H19_11630.
Step 3: 6-Phospho-D-gluconate => D-Ribulose 5-phosphate. 6-Phospho-D-gluconate + NADP+ <=> D-Ribulose 5-phosphate + CO2 + NADPH + H+ (R01528, EC 1.1.1.44). Catalysed by 6-phosphogluconate dehydrogenase: B1H19_21375. Alternatively: 6-Phospho-D-gluconate + NAD+ <=> D-Ribulose 5-phosphate + CO2 + NADH + H+ (R10221, EC 1.1.1.343). Catalysed by 6-phosphogluconate dehydrogenase: B1H19_21375.
Step 4: D-Ribulose 5-phosphate <=> D-Xylulose 5-phosphate (R01529, EC 5.1.3.1). Catalysed by ribulose-phosphate 3-epimerase: B1H19_09315.
Step 5: From the product of step 3: D-Ribulose 5-phosphate <=> D-Ribose 5-phosphate. D-Ribose 5-phosphate <=> D-Ribulose 5-phosphate (R01056, EC 5.3.1.6). Catalysed by ribose 5-phosphate isomerase B: B1H19_15095.
Step 6: D-Ribose 5-phosphate + D-Xylulose 5-phosphate <=> Sedoheptulose 7-phosphate + D-Glyceraldehyde 3-phosphate. Sedoheptulose 7-phosphate + D-Glyceraldehyde 3-phosphate <=> D-Ribose 5-phosphate + D-Xylulose 5-phosphate (R01641, EC 2.2.1.1). Catalysed by transketolase: B1H19_11610.
Step 7: Sedoheptulose 7-phosphate + D-Glyceraldehyde 3-phosphate <=> D-Erythrose 4-phosphate + D-Fructose 6-phosphate (R08575, EC 2.2.1.2). Catalysed by transaldolase: B1H19_11615, B1H19_33030, B1H19_33050.
Step 8: D-Erythrose 4-phosphate + D-Xylulose 5-phosphate <=> D-Fructose 6-phosphate + D-Glyceraldehyde 3-phosphate. D-Fructose 6-phosphate + D-Glyceraldehyde 3-phosphate <=> D-Erythrose 4-phosphate + D-Xylulose 5-phosphate (R01067, EC 2.2.1.1). Catalysed by transketolase: B1H19_11610.
Step 9: D-Fructose 6-phosphate <=> alpha-D-Glucose 6-phosphate. alpha-D-Glucose 6-phosphate <=> D-Fructose 6-phosphate (R13199, EC 5.3.1.9). Catalysed by glucose-6-phosphate isomerase: B1H19_11635.
Step 10: alpha-D-Glucose 6-phosphate <=> beta-D-Glucose 6-phosphate (R02739, EC 5.3.1.9). Catalysed by glucose-6-phosphate isomerase: B1H19_11635.

## Formaldehyde assimilation, ribulose monophosphate pathway (module M00345, partly present)
Step 1: D-Ribulose 5-phosphate + Formaldehyde <=> D-arabino-Hex-3-ulose 6-phosphate. Reaction R05338. No gene is listed for this step.
Step 2: D-arabino-Hex-3-ulose 6-phosphate <=> D-Fructose 6-phosphate. Reaction R05339. No gene is listed for this step.
Step 3: D-Fructose 6-phosphate => D-Fructose 1,6-bisphosphate. ATP + D-Fructose 6-phosphate <=> ADP + D-Fructose 1,6-bisphosphate (R00756, EC 2.7.1.11). Catalysed by 6-phosphofructokinase 2: B1H19_03500; ATP-dependent phosphofructokinase / diphosphate-dependent phosphofructokinase: B1H19_27770, B1H19_36835, B1H19_12520.
Step 4: D-Fructose 1,6-bisphosphate <=> D-Glyceraldehyde 3-phosphate. D-Fructose 1,6-bisphosphate <=> Glycerone phosphate + D-Glyceraldehyde 3-phosphate (R01068, EC 4.1.2.13). Catalysed by fructose-bisphosphate aldolase, class II: B1H19_20200, B1H19_34135.

## Further reactions
* 2-Dehydro-3-deoxy-6-phospho-D-gluconate <=> D-Glyceraldehyde 3-phosphate + Pyruvate (R05605, EC 4.1.2.14). Catalysed by 2-dehydro-3-deoxyphosphogluconate aldolase / (4S)-4-hydroxy-2-oxoglutarate aldolase: B1H19_13950, B1H19_32030, B1H19_13330.
* D-Ribose 5-phosphate <=> 5-Phospho-alpha-D-ribose 1-diphosphate. ATP + D-Ribose 5-phosphate <=> AMP + 5-Phospho-alpha-D-ribose 1-diphosphate (R01049, EC 2.7.6.1). Catalysed by ribose-phosphate pyrophosphokinase: B1H19_17245.
* 2-Dehydro-3-deoxy-D-gluconate => 2-Dehydro-3-deoxy-6-phospho-D-gluconate. ATP + 2-Dehydro-3-deoxy-D-gluconate <=> ADP + 2-Dehydro-3-deoxy-6-phospho-D-gluconate (R01541, EC 2.7.1.45). Catalysed by 2-dehydro-3-deoxygluconokinase: B1H19_26040, B1H19_13955.
* D-Xylulose 5-phosphate => D-Glyceraldehyde 3-phosphate. D-Xylulose 5-phosphate + Orthophosphate <=> Acetyl phosphate + D-Glyceraldehyde 3-phosphate + H2O (R01621, EC 4.1.2.9). Catalysed by xylulose-5-phosphate/fructose-6-phosphate phosphoketolase: B1H19_08115.
* D-Fructose 6-phosphate <=> D-Fructose 1,6-bisphosphate. Diphosphate + D-Fructose 6-phosphate <=> Orthophosphate + D-Fructose 1,6-bisphosphate (R00764, EC 2.7.1.90). Catalysed by ATP-dependent phosphofructokinase / diphosphate-dependent phosphofructokinase: B1H19_27770, B1H19_36835, B1H19_12520.
* D-Fructose 1,6-bisphosphate => D-Fructose 6-phosphate. D-Fructose 1,6-bisphosphate + H2O <=> D-Fructose 6-phosphate + Orthophosphate (R00762, EC 3.1.3.11). Catalysed by fructose-1,6-bisphosphatase II: B1H19_26250.
* alpha-D-Glucose 6-phosphate <=> beta-D-Fructose 6-phosphate (R02740, EC 5.3.1.9). Catalysed by glucose-6-phosphate isomerase: B1H19_11635.
* D-Gluconic acid => 6-Phospho-D-gluconate. ATP + D-Gluconic acid <=> ADP + 6-Phospho-D-gluconate (R01737, EC 2.7.1.12). Catalysed by gluconokinase: B1H19_25485.
* D-Ribose <=> D-Ribose 5-phosphate. ATP + D-Ribose <=> ADP + D-Ribose 5-phosphate (R01051, EC 2.7.1.15). Catalysed by ribokinase: B1H19_14145.
* 2-Deoxy-D-ribose 5-phosphate <=> D-Glyceraldehyde 3-phosphate. 2-Deoxy-D-ribose 5-phosphate <=> D-Glyceraldehyde 3-phosphate + Acetaldehyde (R01066, EC 4.1.2.4). Catalysed by deoxyribose-phosphate aldolase: B1H19_25720.
* Deoxyribose <=> 2-Deoxy-D-ribose 5-phosphate. 2-Deoxy-D-ribose 5-phosphate + ADP <=> Deoxyribose + ATP (R02750, EC 2.7.1.15). Catalysed by ribokinase: B1H19_14145.

## Modules complete in this genome
* Pentose phosphate pathway (Pentose phosphate cycle) (M00004)
* PRPP biosynthesis, ribose-5P => PRPP (M00005)
* Pentose phosphate pathway, oxidative phase, glucose-6P => ribulose-5P (M00006)
* Pentose phosphate pathway, non-oxidative phase, fructose-6P => ribose-5P (M00007)
